Organism: Paenibacillus lemnae. Proteins placed by automatic annotation (unreviewed entries).

Sub-pathway: adenosylcobalamin from cob(II)yrinate a,c-diamide
Step 2 of 7: corrinoid adenosyltransferase (EC 2.5.1.17). Genes: HII30_09760 (A0A848M980)
  2 cob(II)yrinate a,c diamide + reduced [electron-transfer flavoprotein] + 2 ATP = 2 adenosylcob(III)yrinate a,c-diamide + 2 triphosphate + oxidized [electron-transfer flavoprotein] + 3 H(+) [RHEA:11528]
  2 cob(II)alamin + reduced [electron-transfer flavoprotein] + 2 ATP = 2 adenosylcob(III)alamin + 2 triphosphate + oxidized [electron-transfer flavoprotein] + 3 H(+) [RHEA:28671]

Pathway: adenosylcobalamin biosynthesis (cofactor biosynthesis) in Paenibacillus lemnae.
